DUMP biosynthesis in Drosophila guanche

Class: Pyrimidine metabolism. Proteins placed by automatic annotation (unreviewed entries).

Sub-pathway: dUMP from dCTP (dUTP route)
Step 2 of 2: dUTP diphosphatase (EC 3.6.1.23). Genes: DGUA_6G012303 (A0A3B0K1I1)
  dUTP + H2O = dUMP + diphosphate + H(+) [RHEA:10248]
